Organism: Listeria fleischmannii 1991. Proteins placed by automatic annotation (unreviewed entries).

Sub-pathway: (S)-3-hydroxy-3-methylglutaryl-CoA from (R)-mevalonate
Step 1 of 1: hydroxymethylglutaryl-CoA reductase (EC 1.1.1.88). Genes: X560_1243 (A0A0J8GFE2)
  (R)-mevalonate + 2 NAD(+) + CoA = (3S)-3-hydroxy-3-methylglutaryl-CoA + 2 NADH + 2 H(+) [RHEA:14833]

Pathway: (R)-mevalonate degradation (metabolic intermediate metabolism) in Listeria fleischmannii 1991.
